L-lysine biosynthesis via DAP pathway in Steinernema glaseri

Class: Amino-acid biosynthesis. Proteins placed by automatic annotation (unreviewed entries).

Sub-pathway: (S)-tetrahydrodipicolinate from L-aspartate
Step 3 of 4: 4-hydroxy-tetrahydrodipicolinate synthase (EC 4.3.3.7). Genes: A0A1I8A0Q5
  L-aspartate 4-semialdehyde + pyruvate = (2S,4S)-4-hydroxy-2,3,4,5-tetrahydrodipicolinate + H2O + H(+) [RHEA:34171]

Sub-pathway: DL-2,6-diaminopimelate from (S)-tetrahydrodipicolinate
Step 1 of 1: diaminopimelate dehydrogenase (EC 1.4.1.16). Genes: A0A1I8AP23
  meso-2,6-diaminopimelate + NADP(+) + H2O = (S)-2-amino-6-oxoheptanedioate + NH4(+) + NADPH + H(+) [RHEA:13561]

Sub-pathway: DL-2,6-diaminopimelate from LL-2,6-diaminopimelate
Step 1 of 1: diaminopimelate epimerase (EC 5.1.1.7). Genes: A0A1I7YEE0
  (2S,6S)-2,6-diaminopimelate = meso-2,6-diaminopimelate [RHEA:15393]

Sub-pathway: L-lysine from DL-2,6-diaminopimelate
Step 1 of 1: diaminopimelate decarboxylase (EC 4.1.1.20). Genes: A0A1I8ADN2
  meso-2,6-diaminopimelate + H(+) = L-lysine + CO2 [RHEA:15101]

Not placed at a step:
Member: 3-isopropylmalate dehydrogenase (EC 1.1.1.85); 3-isopropylmalate dehydratase (EC 4.2.1.33). Genes: A0A1I8AMI3
  (2R,3S)-3-isopropylmalate + NAD(+) = 4-methyl-2-oxopentanoate + CO2 + NADH [RHEA:32271]
  (2R,3S)-3-isopropylmalate = (2S)-2-isopropylmalate [RHEA:32287]
